# Carotenoid biosynthesis - Verrucomicrobium sp. GAS474
KEGG pathway veg00906
Organism: Verrucomicrobium sp. GAS474 (Prokaryotes > Bacteria > Verrucomicrobiota > Verrucomicrobium)
The steps and any description are KEGG's general ones. This genome's genes are matched to them by orthology.
Class: Metabolism > Metabolism of terpenoids and polyketides

Lycopene biosynthesis, geranylgeranyl-PP => lycopene (module M00097, complete in this genome)
1. Geranylgeranyl diphosphate => Prephytoene diphosphate. 2 Geranylgeranyl diphosphate <=> Diphosphate + Prephytoene diphosphate (R02065, EC 2.5.1.32). Catalysed by 15-cis-phytoene synthase: SAMN05444156_1235.
2. Prephytoene diphosphate => 15-cis-Phytoene. Prephytoene diphosphate <=> Diphosphate + 15-cis-Phytoene (R04218, EC 2.5.1.32). Catalysed by 15-cis-phytoene synthase: SAMN05444156_1235.
3. 15-cis-Phytoene => 15,9'-dicis-Phytofluene. Reaction R09653. No gene is listed for this step.
4. 15,9'-dicis-Phytofluene => 9,15,9'-tricis-zeta-Carotene. Reaction R09654. No gene is listed for this step.
5. 9,15,9'-tricis-zeta-Carotene => 9,9'-dicis-zeta-Carotene. Reaction R09655. No gene is listed for this step.
6. 9,9'-dicis-zeta-Carotene => 7,9,9'-tricis-Neurosporene. Reaction R09656. No gene is listed for this step.
7. 7,9,9'-tricis-Neurosporene => 7,9,7',9'-tetracis-Lycopene. Reaction R09658. No gene is listed for this step.
8. 7,9,7',9'-tetracis-Lycopene => Lycopene. Reaction R07512. No gene is listed for this step.
9. From the product of step 2: 15-cis-Phytoene => all-trans-Phytofluene. 15-cis-Phytoene + Acceptor <=> all-trans-Phytofluene + Reduced acceptor (R09692, EC 1.3.99.28, 1.3.99.29, 1.3.99.31). Catalysed by phytoene desaturase: SAMN05444156_0028.
10. all-trans-Phytofluene => all-trans-zeta-Carotene. all-trans-Phytofluene + Acceptor <=> all-trans-zeta-Carotene + Reduced acceptor (R04787, EC 1.3.99.28, 1.3.99.29, 1.3.99.31). Catalysed by phytoene desaturase: SAMN05444156_0028.
11. all-trans-zeta-Carotene => all-trans-Neurosporene. all-trans-zeta-Carotene + Reduced acceptor + Oxygen <=> all-trans-Neurosporene + 2 H2O + Acceptor (R04798, EC 1.3.99.26, 1.3.99.28, 1.3.99.31). Catalysed by phytoene desaturase: SAMN05444156_0028.
12. all-trans-Neurosporene => Lycopene. all-trans-Neurosporene + Reduced acceptor + Oxygen <=> Lycopene + Acceptor + 2 H2O (R04800, EC 1.3.99.26, 1.3.99.31). Catalysed by phytoene desaturase: SAMN05444156_0028.

Zeaxanthin biosynthesis, lycopene => beta-carotene => zeaxanthin (module M01045, partly present)
1. Lycopene <=> gamma-Carotene (R05341, EC 5.5.1.19). Catalysed by lycopene beta-cyclase: SAMN05444156_2789.
2. gamma-Carotene <=> beta-Carotene (R03824, EC 5.5.1.19). Catalysed by lycopene beta-cyclase: SAMN05444156_2789.
3. beta-Carotene => beta-Cryptoxanthin. Reaction R07558. No gene is listed for this step.
4. beta-Cryptoxanthin => Zeaxanthin. Reaction R07559. No gene is listed for this step.

Further reactions
4,4'-Diaponeurosporen-4-al => 4,4'-Diaponeurosporenic acid. 4,4'-Diaponeurosporen-4-al + Reduced acceptor + Oxygen <=> 4,4'-Diaponeurosporenic acid + Acceptor + H2O (R09728, EC 1.2.99.-). Catalysed by diapolycopene oxygenase: SAMN05444156_1435.
Prephytoene diphosphate => 15-cis-Phytoene. Prephytoene diphosphate <=> all-trans-Phytoene + Diphosphate (R07270, EC 2.5.1.32). Catalysed by 15-cis-phytoene synthase: SAMN05444156_1235.
4,4'-Diaponeurosporene => 4,4'-Diaponeurosporenic acid. 4,4'-Diaponeurosporene + 3 Reduced acceptor + 3 Oxygen <=> 4,4'-Diaponeurosporenic acid + 3 Acceptor + 4 H2O (R07654). Catalysed by diapolycopene oxygenase: SAMN05444156_1435.
4,4'-Diapolycopene => 4,4'-Diapolycopenedial. 4,4'-Diapolycopene + 4 Reduced acceptor + 4 Oxygen <=> 4,4'-Diapolycopenedial + 4 Acceptor + 6 H2O (R09671, EC 1.14.99.44). Catalysed by diapolycopene oxygenase: SAMN05444156_1435.

Modules complete in this genome
Lycopene biosynthesis, geranylgeranyl-PP => lycopene (M00097)
